Threonine and Lysine Metabolism in Thioclava indica DT23 4
Subsystem of EMBL GEMs Thioclava indica DT23 4, a genome-scale metabolic model of Thioclava indica DT23 4. It holds 12 reactions and 17 genes.
The model file names no subsystems; reactions are grouped by the subsystem or pathway that their identifiers have in BiGG, VMH, KEGG or MetaCyc, so a group may be only a fragment of its pathway.

- L-Aspartate + ATP ⇌ 4-Phospho-L-aspartate + ADP in the cytosol. Aspartate kinase (EC 2.7.2.4), encoded by WP_038132670.1 or WP_038132773.1.
- L-Aspartate 4-semialdehyde + NADP+ + Phosphate ⇌ 4-Phospho-L-aspartate + H+ + NADPH in the cytosol. Aspartate-semialdehyde dehydrogenase (EC 1.2.1.11), encoded by WP_038128701.1.
- L-Allo-threonine + NADP+ ⇌ L-2-Amino-3-oxobutanoate + H+ + NADPH in the cytosol. L-allo-threonine dehydrogenase (EC 1.1.1.381), encoded by WP_038133205.1.
- L-Homoserine + NADP+ ⇌ L-Aspartate 4-semialdehyde + H+ + NADPH in the cytosol. Homoserine dehydrogenase (NADPH) (EC 1.1.1.3), encoded by WP_038131694.1.
- L-Aspartate 4-semialdehyde + Pyruvate → 2,3-Dihydrodipicolinate + H+ + 2 H2O in the cytosol. Dihydrodipicolinate synthase, encoded by WP_038130786.1.
- 2,3-Dihydrodipicolinate + H+ + NADPH → NADP+ + 2,3,4,5-Tetrahydrodipicolinate in the cytosol. Dihydrodipicolinate reductase (NADPH) (EC 1.3.1.26), encoded by WP_038131244.1.
- H2O + Succinyl-CoA + 2,3,4,5-Tetrahydrodipicolinate → CoA + N-Succinyl-2-L-amino-6-oxoheptanedioate in the cytosol. Tetrahydrodipicolinate succinylase (EC 2.3.1.117), encoded by WP_038130393.1 or WP_038131311.1 or WP_081847119.1.
- 2-Oxoglutarate + N-Succinyl-LL-2,6-diaminoheptanedioate ⇌ L-Glutamate + N-Succinyl-2-L-amino-6-oxoheptanedioate in the cytosol. Succinyldiaminopimelate transaminase (EC 2.6.1.17), encoded by WP_038131617.1 or WP_038133070.1.
- H2O + N-Succinyl-LL-2,6-diaminoheptanedioate → LL-2,6-Diaminoheptanedioate + Succinate in the cytosol. Succinyl-diaminopimelate desuccinylase (EC 3.5.1.18), encoded by WP_038131902.1 or WP_038133031.1.
- LL-2,6-Diaminoheptanedioate ⇌ Meso-2,6-Diaminoheptanedioate in the cytosol. Diaminopimelate epimerase (EC 5.1.1.7), encoded by WP_038128003.1.
- Meso-2,6-Diaminoheptanedioate + H+ → CO2 + L-Lysine in the cytosol. Diaminopimelate decarboxylase (EC 4.1.1.20), encoded by WP_038131669.1.
- H2O + O-Phospho-L-homoserine → Phosphate + L-Threonine in the cytosol. Threonine synthase (EC 4.2.3.1), encoded by WP_038132704.1.

Genes: WP_038128701.1, WP_038132670.1, WP_038132773.1, WP_038133205.1, WP_038131669.1, WP_038128003.1, WP_038131244.1, WP_038130786.1, WP_038131694.1, WP_038131902.1, WP_038133031.1, WP_038131617.1, WP_038133070.1, WP_038130393.1, WP_038131311.1, WP_081847119.1, WP_038132704.1